# Coenzyme metabolism > tetrapyrrole biosynthesis > heme biosynthesis and modification > non-canonical heme oxygenase

Organism: Spirodela polyrhiza
Source: MapMan bin assignment (MapMan store resource 545)

Genes assigned to this bin (1):
- spipo2g0066200

Identifier: 7.12.5.4
Parent bin: Coenzyme metabolism > tetrapyrrole biosynthesis > heme biosynthesis and modification
